Malonyl-CoA biosynthesis in Pannonibacter indicus

Class: Lipid metabolism. Proteins placed by automatic annotation (unreviewed entries).

Sub-pathway: malonyl-CoA from acetyl-CoA
Step 1 of 1: biotin carboxylase (EC 6.3.4.14). Genes: Ga0061067_11127 (A0A0K6I666)
  N(6)-biotinyl-L-lysyl-[protein] + hydrogencarbonate + ATP = N(6)-carboxybiotinyl-L-lysyl-[protein] + ADP + phosphate + H(+) [RHEA:13501]
Step 1 of 1: acetyl-CoA carboxytransferase (EC 2.1.3.15). Genes: accD (Ga0061067_102424, A0A0K6HRY2), accA (Ga0061067_106108, A0A0K6I120)
  N(6)-carboxybiotinyl-L-lysyl-[protein] + acetyl-CoA = N(6)-biotinyl-L-lysyl-[protein] + malonyl-CoA [RHEA:54728]
